Valine, leucine and isoleucine degradation - Methanochimaera problematica
KEGG pathway mefw00280
Organism: Methanochimaera problematica (Prokaryotes > Archaea > Methanobacteriota > Methanochimaera)
Derived from the reference map by orthology, which does not show that the pathway is active here.
Only part of this genome's gene assignments is listed here.
Class: Metabolism > Amino acid metabolism

Reactions
- L-Leucine <=> 4-Methyl-2-oxopentanoate. L-Leucine + 2-Oxoglutarate <=> 4-Methyl-2-oxopentanoate + L-Glutamate (R01090, EC 2.6.1.42). Catalysed by branched-chain amino acid aminotransferase: ilvE (F1737_06040).
- Enzyme N6-(dihydrolipoyl)lysine => Enzyme N6-(lipoyl)lysine. Enzyme N6-(dihydrolipoyl)lysine + NAD+ <=> Enzyme N6-(lipoyl)lysine + NADH + H+ (R07618, EC 1.8.1.4). Catalysed by dihydrolipoyl dehydrogenase: F1737_00415.
- Acetyl-CoA <=> Acetoacetyl-CoA. 2 Acetyl-CoA <=> CoA + Acetoacetyl-CoA (R00238, EC 2.3.1.9). Catalysed by acetyl-CoA C-acetyltransferase: F1737_08445.
- Acetyl-CoA + Acetoacetyl-CoA => (S)-3-Hydroxy-3-methylglutaryl-CoA. (S)-3-Hydroxy-3-methylglutaryl-CoA + CoA <=> Acetyl-CoA + H2O + Acetoacetyl-CoA (R01978, EC 2.3.3.10). Catalysed by hydroxymethylglutaryl-CoA synthase: F1737_08440.
- L-Valine <=> 3-Methyl-2-oxobutanoic acid. L-Valine + 2-Oxoglutarate <=> 3-Methyl-2-oxobutanoic acid + L-Glutamate (R01214, EC 2.6.1.42). Catalysed by branched-chain amino acid aminotransferase: ilvE.
- L-Isoleucine <=> (S)-3-Methyl-2-oxopentanoic acid. L-Isoleucine + 2-Oxoglutarate <=> (S)-3-Methyl-2-oxopentanoic acid + L-Glutamate (R02199, EC 2.6.1.42). Catalysed by branched-chain amino acid aminotransferase: ilvE.
